A KEGG organism pathway
Organism: Caldibacillus thermoamylovorans (Prokaryotes > Bacteria > Bacilli > Caldibacillus)
Genes are placed on KEGG's reference pathway by orthology. The organism may not use every step.

Reaction sequence 1
Step 1: D-Fructose 6-phosphate => D-Glucosamine 6-phosphate. L-Glutamine + D-Fructose 6-phosphate <=> L-Glutamate + D-Glucosamine 6-phosphate (R00768, EC 2.6.1.16). Catalysed by glutamine---fructose-6-phosphate transaminase (isomerizing): glmS (CQJ30_01440).
Step 2: D-Glucosamine 6-phosphate <=> alpha-D-Glucosamine 1-phosphate. alpha-D-Glucosamine 1-phosphate <=> D-Glucosamine 6-phosphate (R02060, EC 5.4.2.10). Catalysed by phosphoglucosamine mutase: CQJ30_01430.
Step 3: alpha-D-Glucosamine 1-phosphate => N-Acetyl-alpha-D-glucosamine 1-phosphate. Acetyl-CoA + alpha-D-Glucosamine 1-phosphate <=> CoA + N-Acetyl-alpha-D-glucosamine 1-phosphate (R05332, EC 2.3.1.157). Catalysed by bifunctional UDP-N-acetylglucosamine pyrophosphorylase / glucosamine-1-phosphate N-acetyltransferase: glmU (CQJ30_00285).
Step 4: N-Acetyl-alpha-D-glucosamine 1-phosphate => UDP-N-acetyl-alpha-D-glucosamine. UTP + N-Acetyl-alpha-D-glucosamine 1-phosphate <=> Diphosphate + UDP-N-acetyl-alpha-D-glucosamine (R00416, EC 2.7.7.23). Catalysed by bifunctional UDP-N-acetylglucosamine pyrophosphorylase / glucosamine-1-phosphate N-acetyltransferase: glmU.
Step 5: UDP-N-acetyl-alpha-D-glucosamine => UDP-N-acetyl-3-(1-carboxyvinyl)-D-glucosamine. Phosphoenolpyruvate + UDP-N-acetyl-alpha-D-glucosamine <=> UDP-N-acetyl-3-(1-carboxyvinyl)-D-glucosamine + Orthophosphate (R00660, EC 2.5.1.7). Catalysed by UDP-N-acetylglucosamine 1-carboxyvinyltransferase: murA (CQJ30_17975), CQJ30_18180.
Step 6: UDP-N-acetyl-3-(1-carboxyvinyl)-D-glucosamine => UDP-N-acetylmuramate. UDP-N-acetylmuramate + NAD+ <=> UDP-N-acetyl-3-(1-carboxyvinyl)-D-glucosamine + NADH + H+ (R03191, EC 1.3.1.98). Catalysed by UDP-N-acetylmuramate dehydrogenase: CQJ30_02750. Alternatively: UDP-N-acetylmuramate + NADP+ <=> UDP-N-acetyl-3-(1-carboxyvinyl)-D-glucosamine + NADPH + H+ (R03192, EC 1.3.1.98). Catalysed by UDP-N-acetylmuramate dehydrogenase: CQJ30_02750.

Reaction sequence 2
Step 1: alpha-D-Glucose => alpha-D-Glucose 6-phosphate. ATP + alpha-D-Glucose <=> ADP + alpha-D-Glucose 6-phosphate (R01786, EC 2.7.1.2). Catalysed by glucokinase: CQJ30_12210.
Step 2: alpha-D-Glucose 6-phosphate <=> D-Glucose 1-phosphate. D-Glucose 1-phosphate <=> alpha-D-Glucose 6-phosphate (R00959, EC 5.4.2.2). Catalysed by phosphoglucomutase: CQJ30_03005.
Step 3: D-Glucose 1-phosphate <=> UDP-glucose. UTP + D-Glucose 1-phosphate <=> Diphosphate + UDP-glucose (R00289, EC 2.7.7.9). Catalysed by UTP--glucose-1-phosphate uridylyltransferase: galU (CQJ30_17630), galU (CQJ30_17860).

Reaction sequence 3
Step 1: alpha-D-Galactose => alpha-D-Galactose 1-phosphate. ATP + alpha-D-Galactose <=> ADP + alpha-D-Galactose 1-phosphate (R01092, EC 2.7.1.6). Catalysed by galactokinase: CQJ30_03010.
Step 2: alpha-D-Galactose 1-phosphate <=> UDP-alpha-D-galactose. UDP-glucose + alpha-D-Galactose 1-phosphate <=> D-Glucose 1-phosphate + UDP-alpha-D-galactose (R00955, EC 2.7.7.12). Catalysed by UDPglucose--hexose-1-phosphate uridylyltransferase: galT (CQJ30_03020).

Reaction sequence 4
Step 1: UDP-glucose <=> UDP-alpha-D-galactose (R00291, EC 5.1.3.2). Catalysed by UDP-glucose 4-epimerase: CQJ30_17610, CQJ30_09745, galE (CQJ30_03015).
Step 2: UDP-alpha-D-galactose <=> UDP-alpha-D-galactofuranose (R00505, EC 5.4.99.9). Catalysed by UDP-galactopyranose mutase: glf (CQJ30_04850).

Further reactions
- 1,6-Anhydro-N-acetyl-beta-muramate => N-Acetylmuramic acid 6-phosphate. ATP + 1,6-Anhydro-N-acetyl-beta-muramate + H2O <=> ADP + N-Acetylmuramic acid 6-phosphate (R12755, EC 2.7.1.170). Catalysed by anhydro-N-acetylmuramic acid kinase: CQJ30_16850.
- UDP-glucose => UDP-glucuronate. UDP-glucose + H2O + 2 NAD+ <=> UDP-glucuronate + 2 NADH + 2 H+ (R00286, EC 1.1.1.22). Catalysed by UDPglucose 6-dehydrogenase: CQJ30_17545.
- D-Fructose 6-phosphate <=> D-Mannose 6-phosphate. D-Mannose 6-phosphate <=> D-Fructose 6-phosphate (R00772, EC 5.3.1.8). Catalysed by mannose-6-phosphate isomerase: manA (CQJ30_17115).
- D-Glucosamine 6-phosphate => D-Fructose 6-phosphate. D-Glucosamine 6-phosphate + H2O <=> D-Fructose 6-phosphate + Ammonia (R00765, EC 3.5.99.6). Catalysed by glucosamine-6-phosphate deaminase: nagB (CQJ30_16675).
- UDP-N-acetyl-alpha-D-glucosamine <=> UDP-N-acetyl-D-mannosamine (R00420, EC 5.1.3.14). Catalysed by UDP-N-acetylglucosamine 2-epimerase (non-hydrolysing): CQJ30_06730.
- N-Acetyl-D-mannosamine 6-phosphate <=> N-Acetyl-D-glucosamine 6-phosphate. N-Acetyl-D-glucosamine 6-phosphate <=> N-Acetyl-D-mannosamine 6-phosphate (R02087, EC 5.1.3.9). Catalysed by N-acylglucosamine-6-phosphate 2-epimerase: CQJ30_16690.
- N-Acetyl-D-glucosamine 6-phosphate => D-Glucosamine 6-phosphate. N-Acetyl-D-glucosamine 6-phosphate + H2O <=> D-Glucosamine 6-phosphate + Acetate (R02059, EC 3.5.1.25). Catalysed by N-acetylglucosamine-6-phosphate deacetylase: nagA (CQJ30_16680).
- N-Acetyl-D-glucosamine => N-Acetyl-D-glucosamine 6-phosphate. Protein N(pi)-phospho-L-histidine + N-Acetyl-D-glucosamine <=> Protein histidine + N-Acetyl-D-glucosamine 6-phosphate (R05199, EC 2.7.1.193). Catalysed by sugar PTS system EIIA component: CQJ30_14720, CQJ30_03385; N-acetylglucosamine PTS system EIICBA or EIICB component: CQJ30_03375.
- N-Acetylmuramic acid 6-phosphate <=> N-Acetyl-D-glucosamine 6-phosphate. (R)-Lactate + N-Acetyl-D-glucosamine 6-phosphate <=> N-Acetylmuramic acid 6-phosphate + H2O (R08555, EC 4.2.1.126). Catalysed by N-acetylmuramic acid 6-phosphate etherase: murQ (CQJ30_16855).
- N-Acetylmuramate => N-Acetylmuramic acid 6-phosphate. N-Acetylmuramate + Protein N(pi)-phospho-L-histidine <=> N-Acetylmuramic acid 6-phosphate + Protein histidine (R08559, EC 2.7.1.192). Catalysed by sugar PTS system EIIA component: CQJ30_14720, CQJ30_03385.
- alpha-D-Glucose 6-phosphate <=> beta-D-Fructose 6-phosphate (R02740, EC 5.3.1.9). Catalysed by glucose-6-phosphate isomerase: CQJ30_14725.
- alpha-D-Glucose 6-phosphate <=> D-Fructose 6-phosphate (R13199, EC 5.3.1.9). Catalysed by glucose-6-phosphate isomerase: CQJ30_14725.
- D-Glucose 1-phosphate <=> ADP-glucose. ATP + D-Glucose 1-phosphate <=> Diphosphate + ADP-glucose (R00948, EC 2.7.7.27). Catalysed by glucose-1-phosphate adenylyltransferase: glgD (CQJ30_08660), glgC (CQJ30_08655).
- 1,4-beta-D-Xylan => D-Xylose. D-Xylose + 1,4-beta-D-Xylan <=> 1,4-beta-D-Xylan + H2O (R01433, EC 3.2.1.37). Catalysed by xylan 1,4-beta-xylosidase: CQJ30_02860.
- UDP-L-arabinose <=> UDP-L-arabinofuranose (R09009, EC 5.4.99.9). Catalysed by UDP-galactopyranose mutase: glf.
- D-Mannose => D-Mannose 6-phosphate. Protein N(pi)-phospho-L-histidine + D-Mannose <=> Protein histidine + D-Mannose 6-phosphate (R02630, EC 2.7.1.191). Catalysed by mannose PTS system EIIA component: CQJ30_17460; mannose PTS system EIIAB component: CQJ30_13815; mannose PTS system EIIC component: CQJ30_13810, CQJ30_17450; mannose PTS system EIID component: CQJ30_13805.
- D-Fructose => D-Fructose 6-phosphate. ATP + D-Fructose <=> ADP + D-Fructose 6-phosphate (R00760, EC 2.7.1.4). Catalysed by fructokinase: CQJ30_17005.
- D-Glucose => alpha-D-Glucose 6-phosphate. Protein N(pi)-phospho-L-histidine + D-Glucose <=> Protein histidine + alpha-D-Glucose 6-phosphate (R02738, EC 2.7.1.199). Catalysed by sugar PTS system EIIA component: CQJ30_14720, CQJ30_03385; glucose PTS system EIICBA or EIICB component: CQJ30_03455.

Other genes on the map
- CQJ30_06735: UDP-N-acetylglucosamine 4,6-dehydratase [K15894; EC 4.2.1.115]

This pathway is Amino sugar and nucleotide sugar metabolism - Caldibacillus thermoamylovorans.
KEGG pathway bthv00520
Class: Metabolism > Glycan biosynthesis and metabolism

Modules complete in this genome
- UDP-Glc biosynthesis, Glc => UDP-Glc (M00549)
- UDP-Gal biosynthesis, Gal => UDP-Gal (M00554)
- UDP-GlcNAc biosynthesis, prokaryotes, Fru-6P => UDP-GlcNAc (M00909)
- UDP-MurNAc biosynthesis, Fru-6P => UDP-MurNAc (M00995)
- UDP-Galf biosynthesis, UDP-Glc => UDP-Galf (M01004)
